# Glycerolipid metabolism - Pseudodesulfovibrio piezophilus
KEGG pathway dpi00561
Organism: Pseudodesulfovibrio piezophilus (Prokaryotes > Bacteria > Thermodesulfobacteriota > Pseudodesulfovibrio)
Genes are placed on KEGG's reference pathway by orthology. The organism may not use every step.
Class: Metabolism > Lipid metabolism

Reactions
  1-Acyl-sn-glycerol 3-phosphate => Phosphatidate. Phosphatidate + CoA <=> 1-Acyl-sn-glycerol 3-phosphate + Acyl-CoA (R02241, EC 2.3.1.51). Catalysed by 1-acyl-sn-glycerol-3-phosphate acyltransferase: plsC (BN4_10015).
  Glycerol => sn-Glycerol 3-phosphate. ATP + Glycerol <=> ADP + sn-Glycerol 3-phosphate (R00847, EC 2.7.1.30). Catalysed by glycerol kinase: glpK (BN4_10652).
  Acyl phosphate + sn-Glycerol 3-phosphate => 1-Acyl-sn-glycerol 3-phosphate. Acyl phosphate + sn-Glycerol 3-phosphate <=> 1-Acyl-sn-glycerol 3-phosphate + Orthophosphate (R12241, EC 2.3.1.275). Catalysed by acyl phosphate:glycerol-3-phosphate acyltransferase: plsY (BN4_20292).
  D-Glycerate => 2-Phospho-D-glycerate. D-Glycerate + ATP <=> 2-Phospho-D-glycerate + ADP (R08572, EC 2.7.1.165). Catalysed by glycerate 2-kinase: Glyctk (BN4_10930).
  Acyl-[acyl-carrier protein] => Acyl phosphate. Acyl-[acyl-carrier protein] + Orthophosphate <=> Acyl phosphate + Acyl-carrier protein (R12240, EC 2.3.1.274). Catalysed by phosphate acyltransferase: plsX (BN4_11613).
